AGORA2 Enterococcus faecalis ERR2221314: Glycine, serine, alanine, and threonine metabolism
Organism: Enterococcus faecalis ERR2221314
10 reactions and 8 genes.

1. aspartate kinase, irreversible
   L-aspartate + ATP => 4-Phospho-L-aspartate + ADP  (cytosol)
   Genes: ERR2221314.contigs.RAST.CDS.1739

2. aspartate-semialdehyde dehydrogenase, EC 1.2.1.11
   L-Aspartate 4-semialdehyde + NADP+ + phosphate <=> 4-Phospho-L-aspartate + H+ + NADPH  (cytosol)
   Genes: ERR2221314.contigs.RAST.CDS.1321
   MetaNetX MNXR832

3. glycine cleavage complex, EC 2.1.2.10
   S-Aminomethyldihydrolipoylprotein + 5,6,7,8-Tetrahydrofolate => Dihydrolipolprotein + 5,10-Methylenetetrahydrofolate + Ammonium  (cytosol)
   Genes: unknown gene and ERR2221314.contigs.RAST.CDS.1540
   MetaNetX MNXR82977

4. glycine-cleavage complex, EC 1.8.1.4
   Dihydrolipolprotein + NAD+ => H+ + Lipoylprotein + NADH  (cytosol)
   Genes: (ERR2221314.contigs.RAST.CDS.1540 and unknown gene) or (ERR2221314.contigs.RAST.CDS.1540 and unknown genes
   MetaNetX MNXR2572

5. Glycine Hydroxymethyltransferase, Reversible, EC 2.1.2.1
   L-serine + 5,6,7,8-Tetrahydrofolate <=> Glycine + H2O + 5,10-Methylenetetrahydrofolate  (cytosol)
   Genes: ERR2221314.contigs.RAST.CDS.1554
   Rhea 15484; KEGG R00945; MetaNetX MNXR100142

6. homoserine dehydrogenase (NADH), EC 1.1.1.3
   L-homoserine + NAD+ <=> L-Aspartate 4-semialdehyde + H+ + NADH  (cytosol)
   Genes: ERR2221314.contigs.RAST.CDS.1946
   MetaNetX MNXR3044

7. homoserine dehydrogenase (NADPH), EC 1.1.1.3
   L-homoserine + NADP+ <=> L-Aspartate 4-semialdehyde + H+ + NADPH  (cytosol)
   Genes: ERR2221314.contigs.RAST.CDS.1946
   MetaNetX MNXR3045

8. homoserine kinase, EC 2.7.1.39
   ATP + L-homoserine => ADP + H+ + O-phosphonato-L-homoserine(2-)  (cytosol)
   Genes: ERR2221314.contigs.RAST.CDS.1944
   Rhea 13988; KEGG R01771; MetaNetX MNXR100737

9. Threonine Synthase, EC 4.2.3.1
   H2O + O-phosphonato-L-homoserine(2-) => phosphate + L-threonine  (cytosol)
   Genes: ERR2221314.contigs.RAST.CDS.1945
   KEGG R01466; MetaNetX MNXR104846

10. serine-pyruvate aminotransferase, EC 2.6.1.51
   Pyruvate + L-serine <=> L-alanine + 3-hydroxypyruvate  (cytosol)
   Genes: ERR2221314.contigs.RAST.CDS.434 and ERR2221314.contigs.RAST.CDS.434
   KEGG R00585; MetaNetX MNXR104504